Organism: Mesorhizobium muleiense. Proteins placed by automatic annotation (unreviewed entries).

Sub-pathway: lipid IV(A) from (3R)-3-hydroxytetradecanoyl-[acyl-carrier-protein] and UDP-N-acetyl-alpha-D-glucosamine
Step 1 of 6: acyl-[acyl-carrier-protein]--UDP-N-acetylglucosamine O-acyltransferase (EC 2.3.1.129). Genes: lpxA (SAMN05428953_106170, A0A1G8TSX4)
  a (3R)-hydroxyacyl-[ACP] + UDP-N-acetyl-alpha-D-glucosamine = a UDP-3-O-[(3R)-3-hydroxyacyl]-N-acetyl-alpha-D-glucosamine + holo-[ACP] [RHEA:67812]
Step 2 of 6: UDP-3-O-acyl-N-acetylglucosamine deacetylase (EC 3.5.1.108). Genes: lpxC (SAMN05428953_10752, A0A1G8UNT9)
  a UDP-3-O-[(3R)-3-hydroxyacyl]-N-acetyl-alpha-D-glucosamine + H2O = a UDP-3-O-[(3R)-3-hydroxyacyl]-alpha-D-glucosamine + acetate [RHEA:67816]
Step 6 of 6: tetraacyldisaccharide 4'-kinase (EC 2.7.1.130). Genes: lpxK (SAMN05428953_13822, A0A1G9K9W5)
  a lipid A disaccharide + ATP = a lipid IVA + ADP + H(+) [RHEA:67840]

Pathway: lipid IV(A) biosynthesis (glycolipid biosynthesis) in Mesorhizobium muleiense.
